DTTP biosynthesis in Spirosoma pollinicola

Class: Pyrimidine metabolism. Proteins placed by automatic annotation (unreviewed entries).

Member: thymidylate synthase (EC 2.1.1.45). Genes: thyA (CWM47_00725, A0A2K8YS71)
  dUMP + (6R)-5,10-methylene-5,6,7,8-tetrahydrofolate = 7,8-dihydrofolate + dTMP [RHEA:12104]
